A KEGG organism pathway
Organism: Pyrococcus woesei (Prokaryotes > Archaea > Methanobacteriota > Pyrococcus)
The steps and any description are KEGG's general ones. This genome's genes are matched to them by orthology.
Only part of this genome's gene assignments is listed here.

Reactions:
  beta-Alanine => D-4'-Phosphopantothenate. ATP + (R)-4-Phosphopantoate + beta-Alanine <=> AMP + Diphosphate + D-4'-Phosphopantothenate (R09379, EC 6.3.2.36). Catalysed by 4-phosphopantoate---beta-alanine ligase: ACMFNG_09830.
  L-Aspartate => beta-Alanine. L-Aspartate <=> beta-Alanine + CO2 (R00489, EC 4.1.1.11). Catalysed by tyrosine decarboxylase / aspartate 1-decarboxylase: mfnA (ACMFNG_08450).

The pathway described above: beta-Alanine metabolism - Pyrococcus woesei
KEGG pathway pwe00410
Class: Metabolism > Metabolism of other amino acids
